A KEGG organism pathway
Organism: Rickettsia philipii (Prokaryotes > Bacteria > Alphaproteobacteria > Rickettsia)
Derived from the reference map by orthology, which does not show that the pathway is active here.

## Genes
  RSA_02215: DNA mismatch repair protein MutS [K03555]
  mutL (RSA_07510): DNA mismatch repair protein [K03572]
  RSA_03470: DNA helicase II [K03657; EC 5.6.2.4]
  xseA (RSA_05680): exodeoxyribonuclease VII large subunit [K03601; EC 3.1.11.6]
  RSA_02630: exodeoxyribonuclease VII small subunit [K03602; EC 3.1.11.6]
  RSA_03860: single-stranded-DNA-specific exonuclease RecJ [K07462; EC 3.1.-.-]
  RSA_07145: single-stranded DNA-binding protein [K03111]
  dnaE (RSA_06665): DNA polymerase III subunit alpha [K02337; EC 2.7.7.7]
  RSA_03230: DNA polymerase III subunit beta [K02338; EC 2.7.7.7]
  RSA_07340: DNA polymerase III subunits gamma and tau [K02343; EC 2.7.7.7]
  holA (RSA_01310): DNA polymerase III subunit delta [K02340; EC 2.7.7.7]
  RSA_01160: DNA polymerase III subunit delta' [K02341; EC 2.7.7.7]
  RSA_06190: DNA polymerase III subunit epsilon [K02342; EC 2.7.7.7]
  RSA_07430: DNA polymerase III subunit chi [K02339; EC 2.7.7.7]
  ligA (RSA_06110): NAD-dependent DNA ligase LigA [K01972; EC 6.5.1.2]
  RSA_03965: site-specific DNA adenine methylase [K06223; EC 2.1.1.72]
  RSA_04280: DNA adenine methyltransferase (MboA) [K06223; EC 2.1.1.72]

This pathway is Mismatch repair - Rickettsia philipii.
KEGG pathway rph03430
Class: Genetic Information Processing > Replication and repair

DNA mismatch repair (MMR) is a highly conserved biological pathway that plays a key role in maintaining genomic stability. MMR corrects DNA mismatches generated during DNA replication, thereby preventing mutations from becoming permanent in dividing cells. MMR also suppresses homologous recombination and was recently shown to play a role in DNA damage signaling. Defects in MMR are associated with genome-wide instability, predisposition to certain types of cancer including HNPCC, resistance to certain chemotherapeutic agents, and abnormalities in meiosis and sterility in mammalian systems. The Escherichia coli MMR pathway has been extensively studied and is well characterized. In E. coli, the mismatch-activated MutS-MutL-ATP complex licenses MutH to incise the nearest unmethylated GATC sequence. UvrD and an exonuclease generate a gap. This gap is filled by pol III and DNA ligase. The GATC sites are then methylated by Dam. Several human MMR proteins have been identified based on their homology to E. coli MMR proteins. These include human homologs of MutS and MutL. Although E. coli MutS and MutL proteins are homodimers, human MutS and MutL homologs are heterodimers. The role of hemimethylated dGATC sites as a signal for strand discrimination is not conserved from E. coli to human. Human MMR is presumed to be nick-directed in vivo, and is thought to discriminate daughter and template strands using a strand-specific nick.
